Organism: Asparagus officinalis
Source: MapMan bin assignment (PLAZA 5.0)

Genes assigned to this bin (3):
- evm.TU.AsparagusV1_02.506.V1.1
- evm.TU.AsparagusV1_03.417.V1.1
- evm.TU.AsparagusV1_09.298.V1.1

MapMan bin: RNA biosynthesis > DNA-dependent RNA polymerase (Pol) complexes > Pol I-V shared regulatory components > subunit 11
Identifier: 15.1.6.9
Parent bin: RNA biosynthesis > DNA-dependent RNA polymerase (Pol) complexes > Pol I-V shared regulatory components
